L-valine degradation in Neogale vison

Class: Amino-acid degradation. Proteins placed by automatic annotation (unreviewed entries).

Member: 3-hydroxyisobutyrate dehydrogenase (EC 1.1.1.31). Genes: 3HIDH (U6D584), HIBADH (A0A8C7B1A5)
  3-hydroxy-2-methylpropanoate + NAD(+) = 2-methyl-3-oxopropanoate + NADH + H(+) [RHEA:17681]
Member: 3-hydroxyisobutyryl-CoA hydrolase (EC 3.1.2.4). Genes: HIBCH (U6CUC8), ENSNVIG00000000095.1 (A0A8C7A315)
  3-hydroxy-2-methylpropanoyl-CoA + H2O = 3-hydroxy-2-methylpropanoate + CoA + H(+) [RHEA:20888]
